Organism: Vibrio sinaloensis DSM 21326. Proteins placed by automatic annotation (unreviewed entries).

Sub-pathway: L-homoserine from L-aspartate
Step 1 of 3: aspartate kinase (EC 2.7.2.4). Genes: VISI1226_19364 (E8M2F1), VISI1226_19694 (E8M2L3)
  L-aspartate + ATP = 4-phospho-L-aspartate + ADP [RHEA:23776]
Step 1 of 3: aspartate kinase (EC 2.7.2.4); homoserine dehydrogenase (EC 1.1.1.3). Genes: metL (VISI1226_11142, E8M458), thrA (VISI1226_20086, E8MBS1)
  L-aspartate + ATP = 4-phospho-L-aspartate + ADP [RHEA:23776]
  L-homoserine + NAD(+) = L-aspartate 4-semialdehyde + NADH + H(+) [RHEA:15757]
  L-homoserine + NADP(+) = L-aspartate 4-semialdehyde + NADPH + H(+) [RHEA:15761]
Step 2 of 3: aspartate-semialdehyde dehydrogenase (EC 1.2.1.11). Genes: asd (VISI1226_11194, E8M3P0), asd (VISI1226_17495, E8M8F5)
  L-aspartate 4-semialdehyde + phosphate + NADP(+) = 4-phospho-L-aspartate + NADPH + H(+) [RHEA:24284]

Sub-pathway: L-methionine from L-homocysteine (MetE route)
Step 1 of 1: 5-methyltetrahydropteroyltriglutamate--homocysteine S-methyltransferase (EC 2.1.1.14). Genes: metE (VISI1226_22060, E8M6I2)
  5-methyltetrahydropteroyltri-L-glutamate + L-homocysteine = tetrahydropteroyltri-L-glutamate + L-methionine [RHEA:21196]

Sub-pathway: L-methionine from L-homocysteine (MetH route)
Step 1 of 1: methionine synthase (EC 2.1.1.13). Genes: metH (VISI1226_21841, E8M9N1)
  (6S)-5-methyl-5,6,7,8-tetrahydrofolate + L-homocysteine = (6S)-5,6,7,8-tetrahydrofolate + L-methionine [RHEA:11172]

Sub-pathway: O-succinyl-L-homoserine from L-homoserine
Step 1 of 1: homoserine O-succinyltransferase (EC 2.3.1.46). Genes: metAS (VISI1226_00280, E8M605)
  L-homoserine + succinyl-CoA = O-succinyl-L-homoserine + CoA [RHEA:22008]

Pathway: L-methionine biosynthesis via de novo pathway (amino-acid biosynthesis) in Vibrio sinaloensis DSM 21326.
